DNA replication in Moheibacter lacus

Class: Genetic information processing. Proteins placed by automatic annotation (unreviewed entries).

Other members. Genes: HU137_02150 (A0A838ZRV1)
